A KEGG organism pathway
Organism: Camelus dromedarius (Arabian camel) (Eukaryotes > Animals > Mammals > Artiodactyla)
Projected from a reference pathway through KEGG orthologs, so not all of it need apply to this organism.

Reactions:
  Capecitabine (JAN/USP/INN) => 5'-Deoxy-5-fluorocytidine. Capecitabine + H2O <=> 5'-Deoxy-5-fluorocytidine + 1-Pentanol + CO2 (R08220, EC 3.1.1.1). Catalysed by carboxylesterase 1: CES1 (105096170), CES1 (116147134); carboxylesterase 2: CES2 (105088467).
  5'-Deoxy-5-fluorocytidine => Doxifluridine (JP19/INN). 5'-Deoxy-5-fluorocytidine + H2O <=> 5'-Deoxy-5-fluorouridine + Ammonia (R08221, EC 3.5.4.5). Catalysed by cytidine deaminase: CDA (105088854); cytidine deaminase: 105084849, CDADC1 (105101934).
  Fluorouracil (JP19/USP/INN) => 5,6-Dihydro-5-fluorouracil. 5-FU + NADPH + H+ <=> 5,6-Dihydro-5-fluorouracil + NADP+ (R08226, EC 1.3.1.2). Catalysed by dihydropyrimidine dehydrogenase (NADP+): DPYD (105085122).
  5,6-Dihydro-5-fluorouracil => alpha-Fluoro-beta-ureidopropionic acid. 5,6-Dihydro-5-fluorouracil + H2O <=> alpha-Fluoro-beta-ureidopropionic acid (R08227, EC 3.5.2.2). Catalysed by dihydropyrimidinase: DPYS (105090516).
  alpha-Fluoro-beta-ureidopropionic acid => alpha-Fluoro-beta-alanine. alpha-Fluoro-beta-ureidopropionic acid + H2O <=> alpha-Fluoro-beta-alanine + CO2 + Ammonia (R08228, EC 3.5.1.6). Catalysed by beta-ureidopropionase: UPB1 (105095193).
  Fluorouracil (JP19/USP/INN) <=> 5-Fluorouridine. 5-FU + alpha-D-Ribose 1-phosphate <=> 5-Fluorouridine + Orthophosphate (R08229, EC 2.4.2.3). Catalysed by uridine phosphorylase: UPP2 (105093705), UPP1 (105106224).
  5-Fluorouridine => 5-Fluorouridine monophosphate. 5-Fluorouridine + ATP <=> 5-Fluorouridine monophosphate + ADP (R08232, EC 2.7.1.48). Catalysed by uridine kinase: UCK1 (105085168), UCKL1 (105103408).
  5-Fluorouridine monophosphate => 5-Fluorouridine diphosphate. ATP + 5-Fluorouridine monophosphate <=> ADP + 5-Fluorouridine diphosphate (R11891, EC 2.7.4.14). Catalysed by UMP-CMP kinase: CMPK1 (105092937).
  5-Fluorouridine diphosphate => 5-Fluorodeoxyuridine diphosphate. 5-Fluorodeoxyuridine diphosphate + Thioredoxin disulfide + H2O <=> 5-Fluorouridine diphosphate + Thioredoxin (R11893, EC 1.17.4.1). Catalysed by ribonucleoside-diphosphate reductase subunit M1: RRM1 (105096519); ribonucleoside-diphosphate reductase subunit M2: RRM2B (105090530), RRM2 (105091241).
  5-Fluorodeoxyuridine diphosphate => 5-Fluorodeoxyuridine triphosphate. ATP + 5-Fluorodeoxyuridine diphosphate <=> ADP + 5-Fluorodeoxyuridine triphosphate (R11895, EC 2.7.4.6). Catalysed by nucleoside-diphosphate kinase: NME6 (105088053), NME7 (105092737), NME1 (105097738), 105097739, NME3 (105099739), NME4 (116151942).
  5-Fluorodeoxyuridine triphosphate => 5-Fluorodeoxyuridine monophosphate. 5-Fluorodeoxyuridine triphosphate + H2O <=> 5-Fluorodeoxyuridine monophosphate + Diphosphate (R11896, EC 3.6.1.23). Catalysed by dUTP diphosphatase: DUT (105104870).
  5-Fluorodeoxyuridine monophosphate => 5-Fluorodeoxyuridine diphosphate. ATP + 5-Fluorodeoxyuridine monophosphate <=> ADP + 5-Fluorodeoxyuridine diphosphate (R11892, EC 2.7.4.14). Catalysed by UMP-CMP kinase: CMPK1.
  5-Fluorouridine diphosphate => 5-Fluorouridine triphosphate. ATP + 5-Fluorouridine diphosphate <=> ADP + 5-Fluorouridine triphosphate (R11894, EC 2.7.4.6). Catalysed by nucleoside-diphosphate kinase: NME6, NME7, NME1, 105097739, NME3, NME4.
  Floxuridine (USP/INN) => 5-Fluorodeoxyuridine monophosphate. 5-Fluorodeoxyuridine + ATP <=> 5-Fluorodeoxyuridine monophosphate + ADP (R08233, EC 2.7.1.21). Catalysed by thymidine kinase: TK1 (105092157), TK2 (105093784).
  Fluorouracil (JP19/USP/INN) => 5-Fluorouridine monophosphate. 5-FU + 5-Phospho-alpha-D-ribose 1-diphosphate <=> 5-Fluorouridine monophosphate + Diphosphate (R08231, EC 2.4.2.10). Catalysed by uridine monophosphate synthetase: UMPS (105090275).
  Mercaptopurine (INN) => 6-Thiourate. 6-Mercaptopurine + 2 H2O + 2 Oxygen <=> 6-Thiourate + 2 Hydrogen peroxide (R08235, EC 1.17.3.2). Catalysed by xanthine dehydrogenase/oxidase: XDH (105095605).
  Mercaptopurine (INN) => 6-Methylmercaptopurine. 6-Mercaptopurine + S-Adenosyl-L-methionine <=> 6-Methylmercaptopurine + S-Adenosyl-L-homocysteine (R08236, EC 2.1.1.67). Catalysed by thiopurine S-methyltransferase: TPMT (105089112).
  6-Methylmercaptopurine => 6-Methylthiopurine 5'-monophosphate ribonucleotide. 6-Methylmercaptopurine + 5-Phospho-alpha-D-ribose 1-diphosphate <=> 6-Methylthiopurine 5'-monophosphate ribonucleotide + Diphosphate (R08238, EC 2.4.2.8). Catalysed by hypoxanthine phosphoribosyltransferase: HPRT1 (105097040).
  Mercaptopurine (INN) => 6-Thioinosine-5'-monophosphate. 6-Mercaptopurine + 5-Phospho-alpha-D-ribose 1-diphosphate <=> 6-Thioinosine-5'-monophosphate + Diphosphate (R08237, EC 2.4.2.8). Catalysed by hypoxanthine phosphoribosyltransferase: HPRT1.
  6-Thioinosine-5'-monophosphate => 6-Methylthiopurine 5'-monophosphate ribonucleotide. 6-Thioinosine-5'-monophosphate + S-Adenosyl-L-methionine <=> 6-Methylthiopurine 5'-monophosphate ribonucleotide + S-Adenosyl-L-homocysteine (R08239, EC 2.1.1.67). Catalysed by thiopurine S-methyltransferase: TPMT.
  6-Thioinosine-5'-monophosphate => 6-Thioxanthine 5'-monophosphate. 6-Thioinosine-5'-monophosphate + NAD+ + H2O <=> 6-Thioxanthine 5'-monophosphate + NADH + H+ (R08240, EC 1.1.1.205). Catalysed by IMP dehydrogenase: IMPDH1 (105085362), IMPDH2 (105087813).
  6-Thioxanthine 5'-monophosphate => 6-Thioguanosine monophosphate. 6-Thioxanthine 5'-monophosphate + ATP + L-Glutamine + H2O <=> 6-Thioguanosine monophosphate + AMP + Diphosphate + L-Glutamate (R08244, EC 6.3.5.2). Catalysed by GMP synthase (glutamine-hydrolysing): GMPS (116152589).
  6-Thioguanosine monophosphate => 6-Methylthioguanosine monophosphate. 6-Thioguanosine monophosphate + S-Adenosyl-L-methionine <=> 6-Methylthioguanosine monophosphate + S-Adenosyl-L-homocysteine (R08246, EC 2.1.1.67). Catalysed by thiopurine S-methyltransferase: TPMT.
  6-Mercaptopurine ribonucleoside triphosphate => 6-Thioinosine-5'-monophosphate. 6-Mercaptopurine ribonucleoside triphosphate + H2O <=> 6-Thioinosine-5'-monophosphate + Diphosphate (R08243, EC 3.6.1.66). Catalysed by XTP/dITP diphosphohydrolase: ITPA (105096030).
  Tioguanine (INN) => 6-Thioguanosine monophosphate. Thioguanine + 5-Phospho-alpha-D-ribose 1-diphosphate <=> 6-Thioguanosine monophosphate + Diphosphate (R08245, EC 2.4.2.8). Catalysed by hypoxanthine phosphoribosyltransferase: HPRT1.
  Isoniazid (JP19/USP/INN) => N-Acetylisoniazid. Acetyl-CoA + Isoniazid <=> CoA + N-Acetylisoniazid (R08248, EC 2.3.1.5). Catalysed by arylamine N-acetyltransferase: 105086440.
  N-Acetylisoniazid => Isonicotinic acid + Acetylhydrazine. N-Acetylisoniazid + H2O <=> Acetylhydrazine + Isonicotinic acid (R08249, EC 3.1.1.1). Catalysed by carboxylesterase 1: CES1.
  Acetylhydrazine => N,N'-Diacetylhydrazine. Acetyl-CoA + Acetylhydrazine <=> CoA + N,N'-Diacetylhydrazine (R08250, EC 2.3.1.5). Catalysed by arylamine N-acetyltransferase: 105086440.
  Hydrazine => Acetylhydrazine. Acetyl-CoA + Hydrazine <=> CoA + Acetylhydrazine (R11902, EC 2.3.1.5). Catalysed by arylamine N-acetyltransferase: 105086440.
  Acetylhydrazine => Hepatotoxins. Acetylhydrazine + NADPH + H+ + Oxygen <=> Hepatotoxins + NADP+ + H2O (R11904, EC 1.14.14.-). Catalysed by cytochrome P450 family 2 subfamily E1: 105096474.
  Hepatotoxins => R-S-Glutathione. Hepatotoxins + Glutathione <=> R-S-Glutathione (R11905, EC 2.5.1.18). Catalysed by glutathione S-transferase: 105085651, 105085652, 105085653, GSTM4 (105085655), GSTM3 (105085656), MGST2 (105087091), MGST3 (105092714), 105095002, GSTO1 (105095004), 105095202, 105095203, 105095284, MGST1 (105096502), 105099533, 105099534, GSTA4 (105099535), 105099546, 105099547; glutathione S-transferase P: 105104415, GSTP1 (105104416).
  Isoniazid (JP19/USP/INN) => Hydrazine + Isonicotinic acid. Isoniazid + H2O <=> Isonicotinic acid + Hydrazine (R08251, EC 3.1.1.1). Catalysed by carboxylesterase 1: CES1.
  Irinotecan (INN) => SN-38. Irinotecan + H2O <=> SN-38 + 1,4'-Bipiperidine-1'-carboxylic acid (R08255, EC 3.1.1.1). Catalysed by carboxylesterase 1: CES1; carboxylesterase 2: CES2.
  SN-38 => SN38 glucuronide. SN-38 + UDP-glucuronate <=> SN38 glucuronide + UDP (R08259, EC 2.4.1.17). Catalysed by glucuronosyltransferase: 105090959, 105090960, 105090961, 105101503, 105101504, 105105244, 116158185, 116158189.
  SN38 glucuronide => SN-38. SN38 glucuronide + H2O <=> SN-38 + D-Glucuronate (R08260, EC 3.2.1.31). Catalysed by beta-glucuronidase: GUSB (105089701).
  NPC => SN-38. NPC + H2O <=> SN-38 + 4-Amino-1-piperidinecarboxylic acid (R08258, EC 3.1.1.1). Catalysed by carboxylesterase 1: CES1; carboxylesterase 2: CES2.
  Isoniazid (JP19/USP/INN) => Isonicotinoyl radical. Isoniazid + Hydrogen peroxide <=> Isonicotinoyl radical + Diimine + 2 H2O (R11906, EC 1.11.2.2). Catalysed by myeloperoxidase: MPO (105097806).

Name of this pathway: Drug metabolism - other enzymes - Camelus dromedarius (Arabian camel)
KEGG pathway cdk00983
Class: Metabolism > Xenobiotics biodegradation and metabolism
